Organism: Scyliorhinus torazame. Proteins placed by automatic annotation (unreviewed entries).

Sub-pathway: 5-amino-1-(5-phospho-D-ribosyl)imidazole from N(2)-formyl-N(1)-(5-phospho-D-ribosyl)glycinamide
Step 2 of 2: phosphoribosylformylglycinamidine cyclo-ligase (EC 6.3.3.1); phosphoribosylamine--glycine ligase (EC 6.3.4.13); phosphoribosylglycinamide formyltransferase 1 (EC 2.1.2.2). Genes: scyTo_0013269 (A0A401NSW4)
  2-formamido-N(1)-(5-O-phospho-beta-D-ribosyl)acetamidine + ATP = 5-amino-1-(5-phospho-beta-D-ribosyl)imidazole + ADP + phosphate + H(+) [RHEA:23032]
  5-phospho-beta-D-ribosylamine + glycine + ATP = N(1)-(5-phospho-beta-D-ribosyl)glycinamide + ADP + phosphate + H(+) [RHEA:17453]
  N(1)-(5-phospho-beta-D-ribosyl)glycinamide + (6R)-10-formyltetrahydrofolate = N(2)-formyl-N(1)-(5-phospho-beta-D-ribosyl)glycinamide + (6S)-5,6,7,8-tetrahydrofolate + H(+) [RHEA:15053]

Sub-pathway: 5-amino-1-(5-phospho-D-ribosyl)imidazole-4-carboxamide from 5-amino-1-(5-phospho-D-ribosyl)imidazole-4-carboxylate
Step 2 of 2: adenylosuccinate lyase (EC 4.3.2.2). Genes: scyTo_0017501 (A0A401PUF8)
  (2S)-2-[5-amino-1-(5-phospho-beta-D-ribosyl)imidazole-4-carboxamido]succinate = 5-amino-1-(5-phospho-beta-D-ribosyl)imidazole-4-carboxamide + fumarate [RHEA:23920]
  N(6)-(1,2-dicarboxyethyl)-AMP = fumarate + AMP [RHEA:16853]

Sub-pathway: IMP from 5-formamido-1-(5-phospho-D-ribosyl)imidazole-4-carboxamide
Step 1 of 1: IMP cyclohydrolase (EC 3.5.4.10); phosphoribosylaminoimidazolecarboxamide formyltransferase (EC 2.1.2.3). Genes: scyTo_0012420 (A0A401P8B2)
  IMP + H2O = 5-formamido-1-(5-phospho-D-ribosyl)imidazole-4-carboxamide [RHEA:18445]
  (6R)-10-formyltetrahydrofolate + 5-amino-1-(5-phospho-beta-D-ribosyl)imidazole-4-carboxamide = 5-formamido-1-(5-phospho-D-ribosyl)imidazole-4-carboxamide + (6S)-5,6,7,8-tetrahydrofolate [RHEA:22192]
  10-formyldihydrofolate + 5-amino-1-(5-phospho-beta-D-ribosyl)imidazole-4-carboxamide = 5-formamido-1-(5-phospho-D-ribosyl)imidazole-4-carboxamide + 7,8-dihydrofolate [RHEA:59144]

Sub-pathway: N(1)-(5-phospho-D-ribosyl)glycinamide from 5-phospho-alpha-D-ribose 1-diphosphate
Step 1 of 2: amidophosphoribosyltransferase (EC 2.4.2.14). Genes: scyTo_0008345 (A0A401P7W4)
  5-phospho-beta-D-ribosylamine + L-glutamate + diphosphate = 5-phospho-alpha-D-ribose 1-diphosphate + L-glutamine + H2O [RHEA:14905]

Not placed at a step:
Other members. Genes: scyTo_0008346 (A0A401P7Y1)

Pathway: IMP biosynthesis via de novo pathway (purine metabolism) in Scyliorhinus torazame.
